Lipoprotein biosynthesis (signal peptide cleavage) in Acetivibrio straminisolvens JCM 21531

Class: Protein modification. Proteins placed by automatic annotation (unreviewed entries).

Other members. Genes: lspA (JCM21531_2611, W4V7C9)
